Organism: Canis familiaris

Inferred computationally, by protein orthology, from the curated human pathway; names of forms and residue numbers follow that pathway's proteins.

Steps:

Step 1. CBL autoubiquitinates
Reaction: phospho-CBL {O4'-phospho-L-tyrosine at 731, O4'-phospho-L-tyrosine at 700, O4'-phospho-L-tyrosine at 774} + 3 ubiquitin -> phospho-CBL {O4'-phospho-L-tyrosine at 731, O4'-phospho-L-tyrosine at 700, O4'-phospho-L-tyrosine at 774, ubiquitinylated lysine}
Takes place in: cytosol
Enzyme or catalyst: phospho-CBL {O4'-phospho-L-tyrosine at 731, O4'-phospho-L-tyrosine at 700, O4'-phospho-L-tyrosine at 774}, ubiquitin protein ligase activity (EC 2.3.2.-)
Where:
  ubiquitin = any of RPS27A(1-76) homologue A0A8I3NUE4, UBA52(1-76) homologue A0A8I3PFZ3, RPS27A(1-76), UBA52(1-76)
References, PMID: 23352614

Members (5): A0A8I3NUE4, A0A8I3PFZ3, CBL, RPS27A, UBA52

Pathway: PTK6 Regulates RTKs and Their Effectors AKT1 and DOK1
Reactome R-CFA-8849469; GO: positive regulation of epidermal growth factor receptor signaling pathway (GO:0045742)

Part of: Signaling by PTK6

References, PMID: 20554524, 20606012, 23352614, 24523872, 22231447, 23814047, 15539407, 11114724